Organism: Saccharomonospora xinjiangensis XJ-54. Proteins placed by automatic annotation (unreviewed entries).

Sub-pathway: L-homoserine from L-aspartate
Step 1 of 3: aspartate kinase (EC 2.7.2.4). Genes: SacxiDRAFT_2451 (I0V3H2)
  L-aspartate + ATP = 4-phospho-L-aspartate + ADP [RHEA:23776]
Step 2 of 3: aspartate-semialdehyde dehydrogenase (EC 1.2.1.11). Genes: asd (SacxiDRAFT_2452, I0V3H3)
  L-aspartate 4-semialdehyde + phosphate + NADP(+) = 4-phospho-L-aspartate + NADPH + H(+) [RHEA:24284]
Step 3 of 3: homoserine dehydrogenase (EC 1.1.1.3). Genes: SacxiDRAFT_3156 (I0V5F9)
  L-homoserine + NAD(+) = L-aspartate 4-semialdehyde + NADH + H(+) [RHEA:15757]
  L-homoserine + NADP(+) = L-aspartate 4-semialdehyde + NADPH + H(+) [RHEA:15761]

Sub-pathway: L-methionine from L-homocysteine (MetE route)
Step 1 of 1: 5-methyltetrahydropteroyltriglutamate--homocysteine S-methyltransferase (EC 2.1.1.14). Genes: metE (SacxiDRAFT_2564, I0V3T3)
  5-methyltetrahydropteroyltri-L-glutamate + L-homocysteine = tetrahydropteroyltri-L-glutamate + L-methionine [RHEA:21196]

Sub-pathway: L-methionine from L-homocysteine (MetH route)
Step 1 of 1: methionine synthase (EC 2.1.1.13). Genes: SacxiDRAFT_3505 (I0V6F1)
  (6S)-5-methyl-5,6,7,8-tetrahydrofolate + L-homocysteine = (6S)-5,6,7,8-tetrahydrofolate + L-methionine [RHEA:11172]

Sub-pathway: O-acetyl-L-homoserine from L-homoserine
Step 1 of 1: homoserine O-acetyltransferase (EC 2.3.1.31). Genes: metXA (SacxiDRAFT_0584, I0UYA3)
  L-homoserine + acetyl-CoA = O-acetyl-L-homoserine + CoA [RHEA:13701]

Pathway: L-methionine biosynthesis via de novo pathway (amino-acid biosynthesis) in Saccharomonospora xinjiangensis XJ-54.
